Pyruvate metabolism in Deefgea rivuli DSM 18356
Subsystem of EMBL GEMs Deefgea rivuli DSM 18356, a genome-scale metabolic model of Deefgea rivuli DSM 18356. It holds 12 reactions and 15 genes.
The model file names no subsystems; reactions are grouped by the subsystem or pathway that their identifiers have in BiGG, VMH, KEGG or MetaCyc, so a group may be only a fragment of its pathway.

reaction | equation | compartment | EC | gene rule | PMID
Acetate kinase | Acetate + ATP <-> Acetyl phosphate + ADP | cytosol | 2.7.2.15 | WP_027467629.1 or WP_027468249.1 or WP_027468555.1 | -
Phosphotransacetylase | Acetyl-CoA + Phosphate <-> Acetyl phosphate + Coenzyme A | cytosol | 2.3.1.8 | WP_027468248.1 or WP_027468451.1 | -
Acetyl-CoA synthetase | Acetate + ATP + Coenzyme A -> Acetyl-CoA + AMP + Diphosphate | cytosol | 6.2.1.1 | WP_027469289.1 | -
Acetaldehyde dehydrogenase (acetylating) | Acetaldehyde + Coenzyme A + Nicotinamide adenine dinucleotide <-> Acetyl-CoA + H+ + Nicotinamide adenine dinucleotide - reduced | cytosol | 1.2.1.10 | WP_027467436.1 or WP_027468862.1 or (WP_027467748.1 and WP_027468862.1) | -
Acetaldehyde dehydrogenase | Acetyl-CoA + 2 H+ + 2 Nicotinamide adenine dinucleotide - reduced -> Coenzyme A + Ethanol + 2 Nicotinamide adenine dinucleotide | cytosol | - | WP_027467436.1 or WP_027468862.1 | -
Alcohol dehydrogenase (ethanol) | Ethanol + Nicotinamide adenine dinucleotide <-> Acetaldehyde + H+ + Nicotinamide adenine dinucleotide - reduced | cytosol | 1.1.1.71 | WP_027467436.1 or WP_027468862.1 or WP_027470098.1 | -
Alcohol dehydrogenase  reverse rxn  acetaldehyde   ethanol | Acetaldehyde + H+ + Nicotinamide adenine dinucleotide - reduced -> Ethanol + Nicotinamide adenine dinucleotide | cytosol | 1.1.1.71 | WP_027468862.1 | -
Aldose reductase (acetol) | Acetol + H+ + Nicotinamide adenine dinucleotide phosphate - reduced -> (S)-Propane-1,2-diol + Nicotinamide adenine dinucleotide phosphate | cytosol | - | - | -
D-Lactaldehyde NAD+ oxidoreductase (glutathione-formylating) | Reduced glutathione + D-Lactaldehyde + Nicotinamide adenine dinucleotide <-> H+ + (R)-S-Lactoylglutathione + Nicotinamide adenine dinucleotide - reduced | cytosol | - | WP_027470098.1 | -
D-lactate dehydrogenase | D-Lactate + Nicotinamide adenine dinucleotide <-> H+ + Nicotinamide adenine dinucleotide - reduced + Pyruvate | cytosol | 1.1.1.28 | WP_027470024.1 | -
Pyruvate formate lyase | Coenzyme A + Pyruvate -> Acetyl-CoA + Formate | cytosol | 2.3.1.54 | WP_027468891.1 or (WP_027468891.1 and WP_027468893.1) or (WP_027468892.1 and WP_027468893.1) | -
Oxaloacetate decarboxylase | H+ + Oxaloacetate -> CO2 + Pyruvate | cytosol | 4.1.1.3 | WP_027469251.1 | -

Genes: WP_027467436.1, WP_027468862.1, WP_027467748.1, WP_027467629.1, WP_027468249.1, WP_027468555.1, WP_027469289.1, WP_027470098.1, WP_027470024.1, WP_027469251.1, WP_027468891.1, WP_027468893.1, WP_027468892.1, WP_027468248.1, WP_027468451.1